Transport, Inner Membrane in Alicyclobacillus acidocaldarius subsp acidocaldarius DSM 446
Subsystem of EMBL GEMs Alicyclobacillus acidocaldarius subsp acidocaldarius DSM 446, a genome-scale metabolic model of Alicyclobacillus acidocaldarius subsp acidocaldarius DSM 446. It holds 112 reactions and 34 genes.
The model file names no subsystems; reactions are grouped by the subsystem or pathway that their identifiers have in BiGG, VMH, KEGG or MetaCyc, so a group may be only a fragment of its pathway.

- 1,2-Diacyl-sn-glycerol (didodecanoyl, n-C12:0) [periplasm] -> 1,2-Diacyl-sn-glycerol (didodecanoyl, n-C12:0) [cytosol]. 1,2 diacylglycerol transport via flipping (periplasm to cytoplasm, n-C12:0), no gene assigned.
- 1,2-Diacyl-sn-glycerol (ditetradecanoyl, n-C14:0) [periplasm] -> 1,2-Diacyl-sn-glycerol (ditetradecanoyl, n-C14:0) [cytosol]. 1,2 diacylglycerol transport via flipping (periplasm to cytoplasm, n-C14:0), no gene assigned.
- 1,2-Diacyl-sn-glycerol (dihexadecanoyl, n-C16:0) [periplasm] -> 1,2-Diacyl-sn-glycerol (dihexadecanoyl, n-C16:0) [cytosol]. 1,2 diacylglycerol transport via flipping (periplasm to cytoplasm, n-C16:0), no gene assigned.
- 1,2-Diacyl-sn-glycerol (dihexadec-9-enoyl, n-C16:1) [periplasm] -> 1,2-Diacyl-sn-glycerol (dihexadec-9-enoyl, n-C16:1) [cytosol]. 1,2 diacylglycerol transport via flipping (periplasm to cytoplasm, n-C16:1), no gene assigned.
- 1,2-Diacyl-sn-glycerol (dioctadecanoyl, n-C18:0) [periplasm] -> 1,2-Diacyl-sn-glycerol (dioctadecanoyl, n-C18:0) [cytosol]. 1,2 diacylglycerol transport via flipping (periplasm to cytoplasm, n-C18:0), no gene assigned.
- 1,2-Diacyl-sn-glycerol (dioctadec-11-enoyl, n-C18:1) [periplasm] -> 1,2-Diacyl-sn-glycerol (dioctadec-11-enoyl, n-C18:1) [cytosol]. 1,2 diacylglycerol transport via flipping (periplasm to cytoplasm, n-C18:1), no gene assigned.
- 2-Acyl-sn-glycero-3-phosphoethanolamine (n-C12:0) [periplasm] -> 2-Acyl-sn-glycero-3-phosphoethanolamine (n-C12:0) [cytosol]. 2-Acyl-sn-glycero-3-phosphoethanolamine (n-C12:0) transporter via facilitated diffusion (periplasm), no gene assigned.
- 2-Acyl-sn-glycero-3-phosphoethanolamine (n-C14:0) [periplasm] -> 2-Acyl-sn-glycero-3-phosphoethanolamine (n-C14:0) [cytosol]. 2-Acyl-sn-glycero-3-phosphoethanolamine (n-C14:0) transporter via facilitated diffusion (periplasm), no gene assigned.
- 2-Acyl-sn-glycero-3-phosphoethanolamine (n-C14:1) [periplasm] -> 2-Acyl-sn-glycero-3-phosphoethanolamine (n-C14:1) [cytosol]. 2-Acyl-sn-glycero-3-phosphoethanolamine (n-C14:1) transporter via facilitated diffusion (periplasm), no gene assigned.
- 2-Acyl-sn-glycero-3-phosphoethanolamine (n-C16:0) [periplasm] -> 2-Acyl-sn-glycero-3-phosphoethanolamine (n-C16:0) [cytosol]. 2-Acyl-sn-glycero-3-phosphoethanolamine (n-C16:0) transporter via facilitated diffusion (periplasm), no gene assigned.
- 2-Acyl-sn-glycero-3-phosphoethanolamine (n-C16:1) [periplasm] -> 2-Acyl-sn-glycero-3-phosphoethanolamine (n-C16:1) [cytosol]. 2-Acyl-sn-glycero-3-phosphoethanolamine (n-C16:1) transporter via facilitated diffusion (periplasm), no gene assigned.
- 2-Acyl-sn-glycero-3-phosphoethanolamine (n-C18:0) [periplasm] -> 2-Acyl-sn-glycero-3-phosphoethanolamine (n-C18:0) [cytosol]. 2-Acyl-sn-glycero-3-phosphoethanolamine (n-C18:0) transporter via facilitated diffusion (periplasm), no gene assigned.
- 2-Acyl-sn-glycero-3-phosphoethanolamine (n-C18:1) [periplasm] -> 2-Acyl-sn-glycero-3-phosphoethanolamine (n-C18:1) [cytosol]. 2-Acyl-sn-glycero-3-phosphoethanolamine (n-C18:1) transporter via facilitated diffusion (periplasm), no gene assigned.
- 2-Acyl-sn-glycero-3-phosphoglycerol (n-C12:0) [periplasm] -> 2-Acyl-sn-glycero-3-phosphoglycerol (n-C12:0) [cytosol]. 2-Acyl-sn-glycero-3-phosphoglycerol (n-C12:0) transporter via facilitated diffusion (periplasm), no gene assigned.
- 2-Acyl-sn-glycero-3-phosphoglycerol (n-C14:0) [periplasm] -> 2-Acyl-sn-glycero-3-phosphoglycerol (n-C14:0) [cytosol]. 2-Acyl-sn-glycero-3-phosphoglycerol (n-C14:0) transporter via facilitated diffusion (periplasm), no gene assigned.
- 2-Acyl-sn-glycero-3-phosphoglycerol (n-C14:1) [periplasm] -> 2-Acyl-sn-glycero-3-phosphoglycerol (n-C14:1) [cytosol]. 2-Acyl-sn-glycero-3-phosphoglycerol (n-C14:1) transporter via facilitated diffusion (periplasm), no gene assigned.
- 2-Acyl-sn-glycero-3-phosphoglycerol (n-C16:0) [periplasm] -> 2-Acyl-sn-glycero-3-phosphoglycerol (n-C16:0) [cytosol]. 2-Acyl-sn-glycero-3-phosphoglycerol (n-C16:0) transporter via facilitated diffusion (periplasm), no gene assigned.
- 2-Acyl-sn-glycero-3-phosphoglycerol (n-C16:1) [periplasm] -> 2-Acyl-sn-glycero-3-phosphoglycerol (n-C16:1) [cytosol]. 2-Acyl-sn-glycero-3-phosphoglycerol (n-C16:1) transporter via facilitated diffusion (periplasm), no gene assigned.
- 2-Acyl-sn-glycero-3-phosphoglycerol (n-C18:0) [periplasm] -> 2-Acyl-sn-glycero-3-phosphoglycerol (n-C18:0) [cytosol]. 2-Acyl-sn-glycero-3-phosphoglycerol (n-C18:0) transporter via facilitated diffusion (periplasm), no gene assigned.
- 2-Acyl-sn-glycero-3-phosphoglycerol (n-C18:1) [periplasm] -> 2-Acyl-sn-glycero-3-phosphoglycerol (n-C18:1) [cytosol]. 2-Acyl-sn-glycero-3-phosphoglycerol (n-C18:1) transporter via facilitated diffusion (periplasm), no gene assigned.
- H+ [periplasm] + 2-Dehydro-D-gluconate [periplasm] -> H+ [cytosol] + 2-Dehydro-D-gluconate [cytosol]. 2DHGLCNkt tpp, no gene assigned.
- H+ [periplasm] + 3,4-Dihydroxybenzoate [periplasm] <-> H+ [cytosol] + 3,4-Dihydroxybenzoate [cytosol]. 3,4DHBZ1t LPAREN pp RPAREN, encoded by WP_081442612.1.
- H+ [periplasm] + 4-Hydroxybenzaldehyde [periplasm] -> H+ [cytosol] + 4-Hydroxybenzaldehyde [cytosol]. 4-hydroxybenzoaldehyde transport in via proton symport  (periplasm), no gene assigned.
- H+ [periplasm] + 4-Hydroxyphenylacetate [periplasm] -> H+ [cytosol] + 4-Hydroxyphenylacetate [cytosol]. 4 hydroxyphenylacetate transport in via proton symport periplasm, encoded by WP_012811156.1.
- 4-Aminobutanoate [periplasm] + H+ [periplasm] -> 4-Aminobutanoate [cytosol] + H+ [cytosol]. 4-aminobutyrate transport in via proton symport (periplasm), encoded by WP_012811769.1.
- ATP [cytosol] + H2O [cytosol] + D-Alanyl-D-alanine [periplasm] -> ADP [cytosol] + D-Alanyl-D-alanine [cytosol] + H+ [cytosol] + Phosphate [cytosol]. D-alanyl-D-alanine (DalaDala) transport via ABC system (periplasm), no gene assigned.
- L-Arabinose [periplasm] + H+ [periplasm] <-> L-Arabinose [cytosol] + H+ [cytosol]. L-arabinose transport via proton symport (periplasm), encoded by WP_012810057.1.
- Arsenite [cytosol] + ATP [cytosol] + H2O [cytosol] -> ADP [cytosol] + H+ [cytosol] + Phosphate [cytosol] + Arsenite [periplasm]. Arsenite efflux via ATP hydrolysis (periplasm) (EC 3.6.3.16), encoded by WP_012811467.1.
- H+ [periplasm] + Arsenate [periplasm] <-> Arsenate [cytosol] + H+ [cytosol]. Arsenate reversible transport via symport (periplasm), encoded by WP_012809512.1.
- H+ [periplasm] + Butanol [periplasm] <-> H+ [cytosol] + Butanol [cytosol]. Butanol transport via proton symport (periplasm), no gene assigned.
- ATP [cytosol] + H2O [cytosol] + Butanesulfonate [periplasm] -> ADP [cytosol] + Butanesulfonate [cytosol] + H+ [cytosol] + Phosphate [cytosol]. Butanesulfonate transport via ABC system (periplasm), no gene assigned.
- Butyrate (n-C4:0) [periplasm] + H+ [periplasm] <-> Butyrate (n-C4:0) [cytosol] + H+ [cytosol]. Butyrate transport via proton symport, reversible (periplasm), no gene assigned.
- H+ [periplasm] + Benzoate [periplasm] -> H+ [cytosol] + Benzoate [cytosol]. Benzoate transport in via proton symport (periplasm), encoded by WP_012811353.1.
- Catechol [periplasm] <-> Catechol [cytosol]. Catechol transport via diffusion   periplasm, no gene assigned.
- CO2 [periplasm] <-> CO2 [cytosol]. CO2 transporter via diffusion (periplasm), spontaneous (no gene).
- D-Alanine [periplasm] + H+ [periplasm] -> D-Alanine [cytosol] + H+ [cytosol]. D-alanine transport in via proton symport (periplasm), no gene assigned.
- H+ [periplasm] + D-Lactate [periplasm] <-> H+ [cytosol] + D-Lactate [cytosol]. D-lactate transport via proton symport (periplasm), encoded by WP_012811775.1.
- ATP [cytosol] + H2O [cytosol] + Ethanesulfonate [periplasm] -> ADP [cytosol] + Ethanesulfonate [cytosol] + H+ [cytosol] + Phosphate [cytosol]. Ethanesulfonate transport via ABC system (periplasm), encoded by WP_012812051.1 and WP_012812054.1 and WP_041708274.1.
- Ethanol [periplasm] <-> Ethanol [cytosol]. Ethanol reversible transport via diffusion (periplasm), spontaneous (no gene).
- ATP [cytosol] + CoA [cytosol] + H+ [periplasm] + Isobutyrate [periplasm] -> AMP [cytosol] + H+ [cytosol] + Diphosphate [cytosol] + Isobutyryl-CoA [cytosol]. Fatty-acid--CoA ligase (isobutanoate transport via vectoral Co-A coupling), no gene assigned.
- GTP [cytosol] + H2O [cytosol] + Fe2+ [periplasm] -> Fe2+ [cytosol] + GDP [cytosol] + H+ [cytosol] + Phosphate [cytosol]. Iron (II) transport via ABC system (GTP) (periplasm), encoded by WP_012811267.1.
- GTP [cytosol] + H2O [cytosol] + Fe3+ [periplasm] -> Fe3+ [cytosol] + GDP [cytosol] + H+ [cytosol] + Phosphate [cytosol]. Iron (III) transport via ABC system (GTP) (periplasm), encoded by WP_012811267.1.
- Enterochelin [cytosol] + H+ [periplasm] -> H+ [cytosol] + Enterochelin [periplasm]. Enterochelin transport (secretion), encoded by WP_012810227.1.
- Formamide [cytosol] <-> Formamide [periplasm]. Formamide transport, no gene assigned.
- D-Galactarate [periplasm] + H+ [periplasm] <-> D-Galactarate [cytosol] + H+ [cytosol]. D-galactarte transport via proton symport, reversible (periplasm), encoded by WP_012812018.1.
- D-Glucarate [periplasm] + H+ [periplasm] <-> D-Glucarate [cytosol] + H+ [cytosol]. D-glucarate transport via proton symport, reversible (periplasm), encoded by WP_012812018.1.
- (R)-Glycerate [periplasm] + H+ [periplasm] <-> (R)-Glycerate [cytosol] + H+ [cytosol]. D-glycerate transport via proton symport, reversible (periplasm), encoded by WP_012812018.1.
- Glycolate [periplasm] + H+ [periplasm] <-> Glycolate [cytosol] + H+ [cytosol]. Glycolate transport via proton symport, reversible (periplasm), encoded by WP_012811775.1.
- Glycolate [periplasm] + Sodium [periplasm] -> Glycolate [cytosol] + Sodium [cytosol]. Glycolate transport via sodium symport (periplasm), no gene assigned.
- Glycerol [cytosol] <-> Glycerol [periplasm]. Glycerol transport via channel (periplasm), spontaneous (no gene).
- Guanine [periplasm] + H+ [periplasm] -> Guanine [cytosol] + H+ [cytosol]. Guanine transport in via proton symport (periplasm), no gene assigned.
- H2O [periplasm] <-> H2O [cytosol]. H2O transport via diffusion (periplasm), spontaneous (no gene).
- H+ [periplasm] + Hexanoate (n-C6:0) [periplasm] <-> H+ [cytosol] + Hexanoate (n-C6:0) [cytosol]. Hexanoate transport via proton symport, reversible (periplasm), no gene assigned.
- H+ [periplasm] + Hypoxanthine [periplasm] -> H+ [cytosol] + Hypoxanthine [cytosol]. Hypoxanthine transport in via proton symport (periplasm), no gene assigned.
- ATP [cytosol] + H2O [cytosol] + L-Isoleucine [periplasm] -> ADP [cytosol] + H+ [cytosol] + L-Isoleucine [cytosol] + Phosphate [cytosol]. L-isoleucine transport via ABC system (periplasm), no gene assigned.
- Myo-Inositol [periplasm] + Sodium [periplasm] -> Myo-Inositol [cytosol] + Sodium [cytosol]. Na+/myo-inositol symporter (periplasm), encoded by WP_012811470.1.
- ATP [cytosol] + H2O [cytosol] + Isethionic acid [periplasm] -> ADP [cytosol] + H+ [cytosol] + Isethionic acid [cytosol] + Phosphate [cytosol]. Isethionate transport via ABC system (periplasm), encoded by WP_012812051.1 and WP_012812054.1 and WP_041708274.1.
- H+ [periplasm] + L-Lactate [periplasm] <-> H+ [cytosol] + L-Lactate [cytosol]. L-lactate reversible transport via proton symport (periplasm), encoded by WP_012811775.1.
- H+ [periplasm] + L-Lysine [periplasm] -> H+ [cytosol] + L-Lysine [cytosol]. L-lysine transport in via proton symport (periplasm), encoded by WP_012811509.1.
- Methanol [periplasm] <-> Methanol [cytosol]. Methanol reversible transport via diffusion (periplasm), spontaneous (no gene).
- H+ [periplasm] + Mn2+ [periplasm] -> H+ [cytosol] + Mn2+ [cytosol]. Manganese (Mn+2) transport in via proton symport (periplasm), encoded by WP_041707889.1.
- ATP [cytosol] + H2O [cytosol] + Methanesulfonate [periplasm] -> ADP [cytosol] + H+ [cytosol] + Methanesulfonate [cytosol] + Phosphate [cytosol]. Methanesulfonate transport via ABC system (periplasm), encoded by WP_012812051.1 and WP_012812054.1 and WP_041708274.1.
- Nickel [cytosol] + H+ [periplasm] + Potassium [periplasm] -> H+ [cytosol] + Potassium [cytosol] + Nickel [periplasm]. Nickel transport out via antiport (periplasm), no gene assigned.
- Formate [cytosol] + Oxalate [periplasm] <-> Oxalate [cytosol] + Formate [periplasm]. Oxalate:Formate antiporter (periplasm), no gene assigned.
- ATP [cytosol] + H2O [cytosol] + 1,2-didodecanoyl-sn-glycerol 3-phosphate [cytosol] -> ADP [cytosol] + H+ [cytosol] + Phosphate [cytosol] + 1,2-didodecanoyl-sn-glycerol 3-phosphate [periplasm]. Phosphatidate transport via ABC system (n-C12:0, periplasm), encoded by WP_012810234.1 or WP_012810235.1 or WP_012811516.1.
- ATP [cytosol] + H2O [cytosol] + 1,2-ditetradecanoyl-sn-glycerol 3-phosphate [cytosol] -> ADP [cytosol] + H+ [cytosol] + Phosphate [cytosol] + 1,2-ditetradecanoyl-sn-glycerol 3-phosphate [periplasm]. Phosphatidate transport via ABC system (n-C14:0, periplasm), encoded by WP_012810234.1 or WP_012810235.1 or WP_012811516.1.
- ATP [cytosol] + H2O [cytosol] + 1,2-dihexadecanoyl-sn-glycerol 3-phosphate [cytosol] -> ADP [cytosol] + H+ [cytosol] + Phosphate [cytosol] + 1,2-dihexadecanoyl-sn-glycerol 3-phosphate [periplasm]. Phosphatidate transport via ABC system (n-C16:0, periplasm), encoded by WP_012810234.1 or WP_012810235.1 or WP_012811516.1.
- ATP [cytosol] + H2O [cytosol] + 1,2-dihexadec-9-enoyl-sn-glycerol 3-phosphate [cytosol] -> ADP [cytosol] + H+ [cytosol] + Phosphate [cytosol] + 1,2-dihexadec-9-enoyl-sn-glycerol 3-phosphate [periplasm]. Phosphatidate transport via ABC system (n-C16:1, periplasm), encoded by WP_012810234.1 or WP_012810235.1 or WP_012811516.1.
- ATP [cytosol] + H2O [cytosol] + 1,2-dioctadecanoyl-sn-glycerol 3-phosphate [cytosol] -> ADP [cytosol] + H+ [cytosol] + Phosphate [cytosol] + 1,2-dioctadecanoyl-sn-glycerol 3-phosphate [periplasm]. Phosphatidate transport via ABC system (n-C18:0, periplasm), encoded by WP_012810234.1 or WP_012810235.1 or WP_012811516.1.
- ATP [cytosol] + H2O [cytosol] + 1,2-dioctadec-11-enoyl-sn-glycerol 3-phosphate [cytosol] -> ADP [cytosol] + H+ [cytosol] + Phosphate [cytosol] + 1,2-dioctadec-11-enoyl-sn-glycerol 3-phosphate [periplasm]. Phosphatidate transport via ABC system (n-C18:1, periplasm), encoded by WP_012810234.1 or WP_012810235.1 or WP_012811516.1.
- Sodium [periplasm] + Phenylacetic acid [periplasm] <-> Sodium [cytosol] + Phenylacetic acid [cytosol]. Phenylacetic acid transport via sodium symport MSF, no gene assigned.
- ATP [cytosol] + H2O [cytosol] + Phosphatidylethanolamine (didodecanoyl, n-C12:0) [cytosol] -> ADP [cytosol] + H+ [cytosol] + Phosphate [cytosol] + Phosphatidylethanolamine (didodecanoyl, n-C12:0) [periplasm]. Phosphatidylethanolamine transport via ABC system (n-C12:0, periplasm), encoded by WP_012810234.1 or WP_012810235.1 or WP_012811516.1.
- ATP [cytosol] + H2O [cytosol] + Phosphatidylethanolamine (ditetradecanoyl, n-C14:0) [cytosol] -> ADP [cytosol] + H+ [cytosol] + Phosphate [cytosol] + Phosphatidylethanolamine (ditetradecanoyl, n-C14:0) [periplasm]. Phosphatidylethanolamine transport via ABC system (n-C14:0, periplasm), encoded by WP_012810234.1 or WP_012810235.1 or WP_012811516.1.
- ATP [cytosol] + H2O [cytosol] + Phosphatidylethanolamine (ditetradec-7-enoyl, n-C14:1) [cytosol] -> ADP [cytosol] + H+ [cytosol] + Phosphate [cytosol] + Phosphatidylethanolamine (ditetradec-7-enoyl, n-C14:1) [periplasm]. Phosphatidylethanolamine transport via ABC system (n-C14:1, periplasm), encoded by WP_012810234.1 or WP_012810235.1 or WP_012811516.1.
- ATP [cytosol] + H2O [cytosol] + Phosphatidylethanolamine (dihexadecanoyl, n-C16:0) [cytosol] -> ADP [cytosol] + H+ [cytosol] + Phosphate [cytosol] + Phosphatidylethanolamine (dihexadecanoyl, n-C16:0) [periplasm]. Phosphatidylethanolamine transport via ABC system (n-C16:0, periplasm), encoded by WP_012810234.1 or WP_012810235.1 or WP_012811516.1.
- ATP [cytosol] + H2O [cytosol] + Phosphatidylethanolamine (dihexadec-9enoyl, n-C16:1) [cytosol] -> ADP [cytosol] + H+ [cytosol] + Phosphate [cytosol] + Phosphatidylethanolamine (dihexadec-9enoyl, n-C16:1) [periplasm]. Phosphatidylethanolamine transport via ABC system (n-C16:1, periplasm), encoded by WP_012810234.1 or WP_012810235.1 or WP_012811516.1.
- ATP [cytosol] + H2O [cytosol] + Phosphatidylethanolamine (dioctadecanoyl, n-C18:0) [cytosol] -> ADP [cytosol] + H+ [cytosol] + Phosphate [cytosol] + Phosphatidylethanolamine (dioctadecanoyl, n-C18:0) [periplasm]. Phosphatidylethanolamine transport via ABC system (n-C18:0, periplasm), encoded by WP_012810234.1 or WP_012810235.1 or WP_012811516.1.
- ATP [cytosol] + H2O [cytosol] + Phosphatidylethanolamine (dioctadec-11-enoyl, n-C18:1) [cytosol] -> ADP [cytosol] + H+ [cytosol] + Phosphate [cytosol] + Phosphatidylethanolamine (dioctadec-11-enoyl, n-C18:1) [periplasm]. Phosphatidylethanolamine transport via ABC system (n-C18:1, periplasm), encoded by WP_012810234.1 or WP_012810235.1 or WP_012811516.1.
- ATP [cytosol] + H2O [cytosol] + Phosphatidylglycerol (didodecanoyl, n-C12:0) [cytosol] -> ADP [cytosol] + H+ [cytosol] + Phosphate [cytosol] + Phosphatidylglycerol (didodecanoyl, n-C12:0) [periplasm]. Phosphatidylglycerol transport via ABC system (n-C12:0, periplasm), encoded by WP_012810234.1 or WP_012810235.1 or WP_012811516.1.
- ATP [cytosol] + H2O [cytosol] + Phosphatidylglycerol (ditetradecanoyl, n-C14:0) [cytosol] -> ADP [cytosol] + H+ [cytosol] + Phosphate [cytosol] + Phosphatidylglycerol (ditetradecanoyl, n-C14:0) [periplasm]. Phosphatidylglycerol transport via ABC system (n-C14:0, periplasm), encoded by WP_012810234.1 or WP_012810235.1 or WP_012811516.1.
- ATP [cytosol] + H2O [cytosol] + Phosphatidylglycerol (ditetradec-7-enoyl, n-C14:1) [cytosol] -> ADP [cytosol] + H+ [cytosol] + Phosphate [cytosol] + Phosphatidylglycerol (ditetradec-7-enoyl, n-C14:1) [periplasm]. Phosphatidylglycerol transport via ABC system (n-C14:1, periplasm), encoded by WP_012810234.1 or WP_012810235.1 or WP_012811516.1.
- ATP [cytosol] + H2O [cytosol] + Phosphatidylglycerol (dihexadecanoyl, n-C16:0) [cytosol] -> ADP [cytosol] + H+ [cytosol] + Phosphate [cytosol] + Phosphatidylglycerol (dihexadecanoyl, n-C16:0) [periplasm]. Phosphatidylglycerol transport via ABC system (n-C16:0, periplasm), encoded by WP_012810234.1 or WP_012810235.1 or WP_012811516.1.
- ATP [cytosol] + H2O [cytosol] + Phosphatidylglycerol (dihexadec-9-enoyl, n-C16:1) [cytosol] -> ADP [cytosol] + H+ [cytosol] + Phosphate [cytosol] + Phosphatidylglycerol (dihexadec-9-enoyl, n-C16:1) [periplasm]. Phosphatidylglycerol transport via ABC system (n-C16:1, periplasm), encoded by WP_012810234.1 or WP_012810235.1 or WP_012811516.1.
- ATP [cytosol] + H2O [cytosol] + Phosphatidylglycerol (dioctadecanoyl, n-C18:0) [cytosol] -> ADP [cytosol] + H+ [cytosol] + Phosphate [cytosol] + Phosphatidylglycerol (dioctadecanoyl, n-C18:0) [periplasm]. Phosphatidylglycerol transport via ABC system (n-C18:0, periplasm), encoded by WP_012810234.1 or WP_012810235.1 or WP_012811516.1.
- ATP [cytosol] + H2O [cytosol] + Phosphatidylglycerol (dioctadec-11-enoyl, n-C18:1) [cytosol] -> ADP [cytosol] + H+ [cytosol] + Phosphate [cytosol] + Phosphatidylglycerol (dioctadec-11-enoyl, n-C18:1) [periplasm]. Phosphatidylglycerol transport via ABC system (n-C18:1, periplasm), encoded by WP_012810234.1 or WP_012810235.1 or WP_012811516.1.
- ATP [cytosol] + H2O [cytosol] + Phosphatidylglycerophosphate (didodecanoyl, n-C12:0) [cytosol] -> ADP [cytosol] + H+ [cytosol] + Phosphate [cytosol] + Phosphatidylglycerophosphate (didodecanoyl, n-C12:0) [periplasm]. Phosphatidylglycerophosphate transport via ABC system (n-C12:0, periplasm), encoded by WP_012810234.1 or WP_012810235.1 or WP_012811516.1.
- ATP [cytosol] + H2O [cytosol] + Phosphatidylglycerophosphate (ditetradecanoyl, n-C14:0) [cytosol] -> ADP [cytosol] + H+ [cytosol] + Phosphate [cytosol] + Phosphatidylglycerophosphate (ditetradecanoyl, n-C14:0) [periplasm]. Phosphatidylglycerophosphate transport via ABC system (n-C14:0, periplasm), encoded by WP_012810234.1 or WP_012810235.1 or WP_012811516.1.
- ATP [cytosol] + H2O [cytosol] + Phosphatidylglycerophosphate (ditetradec-7-enoyl, n-C14:1) [cytosol] -> ADP [cytosol] + H+ [cytosol] + Phosphate [cytosol] + Phosphatidylglycerophosphate (ditetradec-7-enoyl, n-C14:1) [periplasm]. Phosphatidylglycerophosphate transport via ABC system (n-C14:1, periplasm), encoded by WP_012810234.1 or WP_012810235.1 or WP_012811516.1.
- ATP [cytosol] + H2O [cytosol] + Phosphatidylglycerophosphate (dihexadecanoyl, n-C16:0) [cytosol] -> ADP [cytosol] + H+ [cytosol] + Phosphate [cytosol] + Phosphatidylglycerophosphate (dihexadecanoyl, n-C16:0) [periplasm]. Phosphatidylglycerophosphate transport via ABC system (n-C16:0, periplasm), encoded by WP_012810234.1 or WP_012810235.1 or WP_012811516.1.
- ATP [cytosol] + H2O [cytosol] + Phosphatidylglycerophosphate (dihexadec-9-enoyl, n-C16:1) [cytosol] -> ADP [cytosol] + H+ [cytosol] + Phosphate [cytosol] + Phosphatidylglycerophosphate (dihexadec-9-enoyl, n-C16:1) [periplasm]. Phosphatidylglycerophosphate transport via ABC system (n-C16:1, periplasm), encoded by WP_012810234.1 or WP_012810235.1 or WP_012811516.1.
- ATP [cytosol] + H2O [cytosol] + Phosphatidylglycerophosphate (dioctadecanoyl, n-C18:0) [cytosol] -> ADP [cytosol] + H+ [cytosol] + Phosphate [cytosol] + Phosphatidylglycerophosphate (dioctadecanoyl, n-C18:0) [periplasm]. Phosphatidylglycerophosphate transport via ABC system (n-C18:0, periplasm), encoded by WP_012810234.1 or WP_012810235.1 or WP_012811516.1.
- ATP [cytosol] + H2O [cytosol] + Phosphatidylglycerophosphate (dioctadec-11-enoyl, n-C18:1) [cytosol] -> ADP [cytosol] + H+ [cytosol] + Phosphate [cytosol] + Phosphatidylglycerophosphate (dioctadec-11-enoyl, n-C18:1) [periplasm]. Phosphatidylglycerophosphate transport via ABC system (n-C18:1, periplasm), encoded by WP_012810234.1 or WP_012810235.1 or WP_012811516.1.
- ATP [cytosol] + H2O [cytosol] + Protoheme [cytosol] -> ADP [cytosol] + H+ [cytosol] + Phosphate [cytosol] + Protoheme [periplasm]. Protoheme transport via ABC system (periplasm) (EC 3.6.3.41), no gene assigned.
- Sodium [periplasm] + Propionate (n-C3:0) [periplasm] -> Sodium [cytosol] + Propionate (n-C3:0) [cytosol]. Na+/Propionate symporter (periplasm), no gene assigned.
- H+ [periplasm] + 1-Propanol [periplasm] -> H+ [cytosol] + 1-Propanol [cytosol]. Propanol transport in via proton symport (periplasm), no gene assigned.
- ATP [cytosol] + H2O [cytosol] + Putrescine [periplasm] -> ADP [cytosol] + H+ [cytosol] + Phosphate [cytosol] + Putrescine [cytosol]. Putrescine transport via ABC system (periplasm) (EC 3.6.3.31), encoded by WP_012809498.1.
- H+ [periplasm] + Putrescine [periplasm] -> H+ [cytosol] + Putrescine [cytosol]. Putrescine transport in via proton symport, encoded by WP_012811355.1.
- ATP [cytosol] + H2O [cytosol] + D-Ribose [periplasm] -> ADP [cytosol] + H+ [cytosol] + Phosphate [cytosol] + D-Ribose [cytosol]. D-ribose transport via ABC system (periplasm) (EC 3.6.3.17), encoded by WP_012811537.1.
- Succinate [cytosol] + H+ [periplasm] -> H+ [cytosol] + Succinate [periplasm]. Succinate transport out via proton antiport (periplasm), no gene assigned.
- ATP [cytosol] + H2O [cytosol] + Sulfoacetate [periplasm] -> ADP [cytosol] + H+ [cytosol] + Phosphate [cytosol] + Sulfoacetate [cytosol]. Sulfoacetate transport via ABC system (periplasm), no gene assigned.
- ATP [cytosol] + H2O [cytosol] + Taurine [periplasm] -> ADP [cytosol] + H+ [cytosol] + Phosphate [cytosol] + Taurine [cytosol]. Taurine transport via ABC system (periplasm) (EC 3.6.3.36), encoded by WP_012812051.1 and WP_012812054.1 and WP_041708274.1.
- H+ [periplasm] + Toluene [periplasm] -> H+ [cytosol] + Toluene [cytosol]. Toluene transport in via proton symport, no gene assigned.
- H+ [periplasm] + 4-Hydroxybenzoate [periplasm] <-> 4-Hydroxybenzoate [cytosol] + H+ [cytosol]. UHBZ1t LPAREN pp RPAREN, encoded by WP_081442612.1.
- ATP [cytosol] + H2O [cytosol] + L-Valine [periplasm] -> ADP [cytosol] + H+ [cytosol] + Phosphate [cytosol] + L-Valine [cytosol]. L-valine transport via ABC system (periplasm), no gene assigned.
- H+ [periplasm] + L-Xylulose [periplasm] -> H+ [cytosol] + L-Xylulose [cytosol]. L-xylulose transport in via proton symport (periplasm), no gene assigned.
- ATP [cytosol] + L-Cysteine [cytosol] + H2O [cytosol] -> ADP [cytosol] + H+ [cytosol] + Phosphate [cytosol] + L-Cysteine [periplasm]. L-cysteine export via ABC system (cytoplasm to periplasm) (EC 3.6.3.21), encoded by WP_012811225.1 and WP_012811226.1.
- ATP [cytosol] + H2O [cytosol] + L-Cysteine [periplasm] -> ADP [cytosol] + L-Cysteine [cytosol] + H+ [cytosol] + Phosphate [cytosol]. L-cysteine uptake via ABC system (periplasm) (EC 3.6.3.21), no gene assigned.
- L-Cysteine [cytosol] -> L-Cysteine [periplasm]. L-cysteine export via facilitated transport, encoded by WP_012809653.1.
- H+ [periplasm] + D Arabinose [periplasm] -> H+ [cytosol] + D Arabinose [cytosol]. D-arabinose transport via proton symport (periplasm), encoded by WP_012810057.1.
- H+ [periplasm] + D Arabinose [cytosol] -> H+ [cytosol] + D Arabinose [periplasm]. D-arabinose transport via proton antiport (periplasm), encoded by WP_012811539.1.
- ATP [cytosol] + Reduced glutathione [cytosol] + H2O [cytosol] -> ADP [cytosol] + H+ [cytosol] + Phosphate [cytosol] + Reduced glutathione [periplasm]. Glutathione export via ABC system (cytoplasm to periplasm), encoded by WP_012810231.1 or (WP_012811225.1 and WP_012811226.1).
- ATP [cytosol] + H2O [cytosol] + Reduced glutathione [periplasm] -> ADP [cytosol] + Reduced glutathione [cytosol] + H+ [cytosol] + Phosphate [cytosol]. Reduced glutathione via ABC system (periplasm), encoded by (WP_008341463.1 and WP_012809565.1 and WP_012809568.1 and WP_012811190.1) or (WP_012809565.1 and WP_012809567.1 and WP_012809568.1 and WP_012811190.1) or (WP_012809567.1 and WP_012809568.1 and WP_012811190.1 and WP_012811738.1).